# Caffeine metabolism - Carlito syrichta (Philippine tarsier)
KEGG pathway csyr00232
Organism: Carlito syrichta (Philippine tarsier) (Eukaryotes > Animals > Mammals > Primates)
The steps and any description are KEGG's general ones. This genome's genes are matched to them by orthology.
Class: Metabolism > Biosynthesis of other secondary metabolites

Reactions:
Caffeine => 1,7-Dimethylxanthine. Caffeine + NADPH + Oxygen + H+ <=> 1,7-Dimethylxanthine + NADP+ + Formaldehyde + H2O (R07939, EC 1.14.14.1). Catalysed by cytochrome P450 family 1 subfamily A2: CYP1A2 (103271647).
1-Methylxanthine => 1-Methyluric acid. 1-Methylxanthine + H2O + Oxygen <=> 1-Methyluric acid + Hydrogen peroxide (R07942, EC 1.17.3.2). Catalysed by xanthine dehydrogenase/oxidase: XDH (103277239).
1,7-Dimethylxanthine <=> 5-Acetylamino-6-formylamino-3-methyluracil (R07940, EC 2.3.1.5). Catalysed by arylamine N-acetyltransferase: 103262334, 103263194.
1,7-Dimethylxanthine <=> 1-Methylxanthine (R07943, EC 1.14.14.1). Catalysed by cytochrome P450 family 1 subfamily A2: CYP1A2.
1,7-Dimethylxanthine <=> 1,7-Dimethyluric acid (R07945, EC 1.14.14.1). Catalysed by cytochrome P450 family 1 subfamily A2: CYP1A2.
1,7-Dimethylxanthine => 1,7-Dimethyluric acid. 1,7-Dimethylxanthine + Oxygen + H2O <=> 1,7-Dimethyluric acid + Hydrogen peroxide (R07977, EC 1.17.3.2). Catalysed by xanthine dehydrogenase/oxidase: XDH.
Theobromine => 3,7-Dimethyluric acid. Theobromine + H2O + Oxygen <=> 3,7-Dimethyluric acid + Hydrogen peroxide (R07978, EC 1.17.3.2). Catalysed by xanthine dehydrogenase/oxidase: XDH.
7-Methylxanthine => 7-Methyluric acid. 7-Methylxanthine + Oxygen + H2O <=> 7-Methyluric acid + Hydrogen peroxide (R07979, EC 1.17.3.2). Catalysed by xanthine dehydrogenase/oxidase: XDH.
